MapMan bin: External stimuli response > symbiont > symbiosis signalling pathway > transcription factor (NIN)
Species: Glycine max
Database: MapMan bin assignment (PLAZA 5.0)
Identifier: 26.10.1.8
Parent bin: External stimuli response > symbiont > symbiosis signalling pathway

Genes assigned to this bin (13):
- LOC100780901 (protein NLP6)
- LOC100785135 (protein NLP4)
- LOC100785821 (protein NLP6)
- LOC100786118 (protein NLP6)
- LOC100790922 (protein NLP4)
- LOC100792100 (protein NODULE INCEPTION 2a)
- LOC100793770 (protein NLP9)
- LOC100796074 (protein NODULE INCEPTION 2b)
- LOC100798024 (protein NLP2)
- LOC100804426 (protein NLP8)
- LOC100812210 (protein NLP9)
- LOC100812527 (protein NLP9)
- NINA (protein NODULE INCEPTION 1a)
